EMBL GEMs Microbacterium oxydans: Amino Acid Metabolism
Organism: Microbacterium oxydans
3 reactions and 4 genes.
The model file names no subsystems; reactions are grouped by the subsystem or pathway that their identifiers have in BiGG, VMH, KEGG or MetaCyc, so a group may be only a fragment of its pathway.

1. L-alanine dehydrogenase, EC 1.4.1.1
   L-Alanine + H2O + NAD+ => H+ + NADH + Ammonium + Pyruvate  (cytosol)
   Genes: WP_091029637.1

2. PUTA3, EC 1.2.1.88
   L-Glutamate 5-semialdehyde + H2O + NAD+ => L-Glutamate + 2 H+ + NADH  (cytosol)
   Genes: WP_091031826.1

3. Ornithine transacetylase, EC 2.3.1.35
   N2-Acetyl-L-ornithine + L-Glutamate <=> N-Acetyl-L-glutamate + Ornithine  (cytosol)
   Genes: WP_091030442.1 or WP_091034405.1

Genes: WP_091029637.1, WP_091030442.1, WP_091034405.1, WP_091031826.1